# Amino acid metabolism > biosynthesis > shikimate family > tryptophan > anthranilate synthase heterodimer > subunit beta

Organism: Citrus clementina
Source: MapMan bin assignment (PLAZA 5.0)

Genes assigned to this bin (2):
- Ciclev10030118m.g
- LOC18052864 (anthranilate synthase beta subunit 2, chloroplastic)

Identifier: 4.1.5.3.1.2
Parent bin: Amino acid metabolism > biosynthesis > shikimate family > tryptophan > anthranilate synthase heterodimer
